DTTP biosynthesis in Methylophaga muralis

Class: Pyrimidine metabolism. Proteins placed by automatic annotation (unreviewed entries).

Member: thymidylate synthase (EC 2.1.1.45). Genes: thyA (A9E74_00122, A0A1E3GVR7)
  dUMP + (6R)-5,10-methylene-5,6,7,8-tetrahydrofolate = 7,8-dihydrofolate + dTMP [RHEA:12104]
